Threonine and Lysine Metabolism in Chitinophaga niabensis DSM 24787
Subsystem of EMBL GEMs Chitinophaga niabensis DSM 24787, a genome-scale metabolic model of Chitinophaga niabensis DSM 24787. It holds 13 reactions and 16 genes.
The model file names no subsystems; reactions are grouped by the subsystem or pathway that their identifiers have in BiGG, VMH, KEGG or MetaCyc, so a group may be only a fragment of its pathway.

1. Aspartate kinase (ASPK), EC 2.7.2.4
   L-Aspartate + ATP ⇌ 4-Phospho-L-aspartate + ADP  (cytosol)
   Genes: WP_074238972.1 or WP_074240518.1 or WP_074242550.1

2. Aspartate-semialdehyde dehydrogenase (ASAD), EC 1.2.1.11
   L-Aspartate 4-semialdehyde + NADP+ + Phosphate ⇌ 4-Phospho-L-aspartate + H+ + NADPH  (cytosol)
   Genes: WP_074241809.1

3. L-allo-threonine dehydrogenase (ATHRDHr), EC 1.1.1.381
   L-Allo-threonine + NADP+ ⇌ L-2-Amino-3-oxobutanoate + H+ + NADPH  (cytosol)
   Genes: WP_074240279.1 or WP_074242023.1

4. Homoserine dehydrogenase (NADPH) (HSDy), EC 1.1.1.3
   L-Homoserine + NADP+ ⇌ L-Aspartate 4-semialdehyde + H+ + NADPH  (cytosol)
   Genes: WP_074240518.1 or WP_074242965.1

5. Dihydrodipicolinate synthase (DHDPS)
   L-Aspartate 4-semialdehyde + Pyruvate → 2,3-Dihydrodipicolinate + H+ + 2 H2O  (cytosol)
   Genes: WP_074242766.1

6. Dihydrodipicolinate reductase (NADPH) (DHDPRy), EC 1.3.1.26
   2,3-Dihydrodipicolinate + H+ + NADPH → NADP+ + 2,3,4,5-Tetrahydrodipicolinate  (cytosol)
   Genes: WP_074243036.1

7. Tetrahydrodipicolinate succinylase (THDPS), EC 2.3.1.117
   H2O + Succinyl-CoA + 2,3,4,5-Tetrahydrodipicolinate → CoA + N-Succinyl-2-L-amino-6-oxoheptanedioate  (cytosol)
   Genes: WP_074237500.1

8. Succinyldiaminopimelate transaminase (SDPTA), EC 2.6.1.17
   2-Oxoglutarate + N-Succinyl-LL-2,6-diaminoheptanedioate ⇌ L-Glutamate + N-Succinyl-2-L-amino-6-oxoheptanedioate  (cytosol)
   Genes: WP_074239771.1

9. Homoserine kinase (HSK), EC 2.7.1.39
   ATP + L-Homoserine → ADP + H+ + O-Phospho-L-homoserine  (cytosol)
   Genes: WP_074239006.1

10. Threonine synthase (THRS), EC 4.2.3.1
   H2O + O-Phospho-L-homoserine → Phosphate + L-Threonine  (cytosol)
   Genes: WP_074239007.1

11. Succinyl-diaminopimelate desuccinylase (SDPDS), EC 3.5.1.18
   H2O + N-Succinyl-LL-2,6-diaminoheptanedioate → LL-2,6-Diaminoheptanedioate + Succinate  (cytosol)
   Genes: WP_074243273.1

12. Diaminopimelate epimerase (DAPE), EC 5.1.1.7
   LL-2,6-Diaminoheptanedioate ⇌ Meso-2,6-Diaminoheptanedioate  (cytosol)
   Genes: WP_074238169.1

13. Diaminopimelate decarboxylase (DAPDC), EC 4.1.1.20
   Meso-2,6-Diaminoheptanedioate + H+ → CO2 + L-Lysine  (cytosol)
   Genes: WP_074240824.1